Protoheme biosynthesis in Sporothrix brasiliensis 5110

Class: Porphyrin-containing compound metabolism. Proteins placed by automatic annotation (unreviewed entries).

Sub-pathway: protoheme from protoporphyrin-IX
Step 1 of 1: protoporphyrin ferrochelatase (EC 4.98.1.1). Genes: SPBR_01682 (A0A0C2EZ00)
  heme b + 2 H(+) = protoporphyrin IX + Fe(2+) [RHEA:22584]
